# Phenylalanine metabolism - Blautia massiliensis
KEGG pathway bmas00360
Organism: Blautia massiliensis (Prokaryotes > Bacteria > Clostridia > Blautia)
The steps and any description are KEGG's general ones. This genome's genes are matched to them by orthology.
Class: Metabolism > Amino acid metabolism

## Reactions
  Phenylpyruvate <=> L-Phenylalanine. L-Phenylalanine + 2-Oxoglutarate <=> Phenylpyruvate + L-Glutamate (R00694, EC 2.6.1.1, 2.6.1.9). Catalysed by histidinol-phosphate aminotransferase: hisC (LK422_14610); aspartate aminotransferase: LK422_15065.
